Pathway: Glycerophospholipid metabolism - Lynx rufus (bobcat)
KEGG pathway lruf00564
Organism: Lynx rufus (bobcat) (Eukaryotes > Animals > Mammals > Carnivora)
Projected from a reference pathway through KEGG orthologs, so not all of it need apply to this organism.
Class: Metabolism > Lipid metabolism

## Phosphatidylcholine (PC) biosynthesis, choline => PC (module M00090, complete in this genome)
(1) Choline => Choline phosphate. ATP + Choline <=> ADP + Choline phosphate (R01021, EC 2.7.1.32). Catalysed by choline/ethanolamine kinase: CHKB (124502227), CHKA (124504607).
(2) Choline phosphate => CDP-choline. CTP + Choline phosphate <=> Diphosphate + CDP-choline (R01890, EC 2.7.7.15). Catalysed by choline-phosphate cytidylyltransferase: PCYT1B (124509426), PCYT1A (124526229).
(3) CDP-choline => Phosphatidylcholine. CDP-choline + 1,2-Diacyl-sn-glycerol <=> CMP + Phosphatidylcholine (R01321, EC 2.7.8.2). Catalysed by diacylglycerol cholinephosphotransferase: CHPT1 (124501432); choline/ethanolamine phosphotransferase: CEPT1 (124516353).

## Phosphatidylcholine (PC) biosynthesis, PE => PC (module M00091, complete in this genome)
(1) Phosphatidylethanolamine => Phosphatidyl-N-methylethanolamine. S-Adenosyl-L-methionine + Phosphatidylethanolamine <=> S-Adenosyl-L-homocysteine + Phosphatidyl-N-methylethanolamine (R02056, EC 2.1.1.17). Catalysed by phosphatidylethanolamine/phosphatidyl-N-methylethanolamine N-methyltransferase: PEMT (124519551).
(2) Phosphatidyl-N-methylethanolamine => Phosphatidyl-N-dimethylethanolamine. S-Adenosyl-L-methionine + Phosphatidyl-N-methylethanolamine <=> S-Adenosyl-L-homocysteine + Phosphatidyl-N-dimethylethanolamine (R03424, EC 2.1.1.71). Catalysed by phosphatidylethanolamine/phosphatidyl-N-methylethanolamine N-methyltransferase: PEMT.
(3) Phosphatidyl-N-dimethylethanolamine => Phosphatidylcholine. S-Adenosyl-L-methionine + Phosphatidyl-N-dimethylethanolamine <=> S-Adenosyl-L-homocysteine + Phosphatidylcholine (R01320, EC 2.1.1.71). Catalysed by phosphatidylethanolamine/phosphatidyl-N-methylethanolamine N-methyltransferase: PEMT.

## Phosphatidylethanolamine (PE) biosynthesis, ethanolamine => PE (module M00092, complete in this genome)
(1) Ethanolamine => Ethanolamine phosphate. ATP + Ethanolamine <=> ADP + Ethanolamine phosphate (R01468, EC 2.7.1.82). Catalysed by ethanolamine kinase: ETNK1 (124501347), ETNK2 (124509995); choline/ethanolamine kinase: CHKB, CHKA.
(2) Ethanolamine phosphate => CDP-ethanolamine. CTP + Ethanolamine phosphate <=> Diphosphate + CDP-ethanolamine (R02038, EC 2.7.7.14). Catalysed by ethanolamine-phosphate cytidylyltransferase: PCYT2 (124522565).
(3) CDP-ethanolamine => Phosphatidylethanolamine. CDP-ethanolamine + 1,2-Diacyl-sn-glycerol <=> CMP + Phosphatidylethanolamine (R02057, EC 2.7.8.1). Catalysed by ethanolaminephosphotransferase: SELENOI (124503652); choline/ethanolamine phosphotransferase: CEPT1.

## Phosphatidylethanolamine (PE) biosynthesis, PA => PS => PE (module M00093, partly present)
(1) Phosphatidate => CDP-diacylglycerol. CTP + Phosphatidate <=> Diphosphate + CDP-diacylglycerol (R01799, EC 2.7.7.41). Catalysed by phosphatidate cytidylyltransferase: CDS2 (124503067), CDS1 (124519944).
(2) CDP-diacylglycerol => Phosphatidylserine. Reaction R01800. No gene is listed for this step.
(3) Phosphatidylserine => Phosphatidylethanolamine. Phosphatidylserine <=> Phosphatidylethanolamine + CO2 (R02055, EC 4.1.1.65). Catalysed by phosphatidylserine decarboxylase: PISD (124518190).

## Further reactions
Choline => Acetylcholine. Acetyl-CoA + Choline <=> CoA + Acetylcholine (R01023, EC 2.3.1.6). Catalysed by choline O-acetyltransferase: CHAT (124506677).
Acetylcholine => Choline. Acetylcholine + H2O <=> Choline + Acetate (R01026, EC 3.1.1.7). Catalysed by acetylcholinesterase: ACHE (124519331).
Choline phosphate => Choline. Choline phosphate + H2O <=> Choline + Orthophosphate (R06871, EC 3.1.3.75). Catalysed by phosphoethanolamine/phosphocholine phosphatase: PHOSPHO1 (124513258).
Phosphatidylcholine => Phosphatidate. Phosphatidylcholine + H2O <=> Phosphatidate + Choline (R01310, EC 3.1.4.4). Catalysed by phospholipase D1/2: PLD2 (124519573), PLD1 (124525987); phospholipase D3/4: PLD3 (124511118), PLD4 (124512471).
Phosphatidate => 1,2-Diacyl-sn-glycerol. Phosphatidate + H2O <=> 1,2-Diacyl-sn-glycerol + Orthophosphate (R02239, EC 3.1.3.4). Catalysed by phospholipid phosphatase: PLPP3 (124515813), PLPP1 (124517263), PLPP2 (124527701); phosphatidate phosphatase LPIN: LPIN1 (124503562), LPIN3 (124504238), LPIN2 (124517655); diacylglycerol diphosphate phosphatase / phosphatidate phosphatase: PLPP5 (124520316).
1,2-Diacyl-sn-glycerol => Phosphatidate. ATP + 1,2-Diacyl-sn-glycerol <=> ADP + Phosphatidate (R02240, EC 2.7.1.107). Catalysed by diacylglycerol kinase (ATP): DGKA (124501288), DGKZ (124504644), DGKK (124509151), DGKH (124512618), DGKE (124513207), DGKD (124516636), DGKQ (124522648), DGKB (124524242), DGKI (124524830), DGKG (124526935).
Phosphatidylcholine => 1-Acyl-sn-glycero-3-phosphocholine. Phosphatidylcholine + H2O <=> 1-Acyl-sn-glycero-3-phosphocholine + Fatty acid (R01315, EC 3.1.1.4). Catalysed by secretory phospholipase A2: PLA2G12B (124506898), PLA2G2C (124514400), 124514600, PLA2G2F (124514871), 124514894, 124515784, 124517707, PLA2G3 (124518401), PLA2G1B (124518493); phospholipase B1, membrane-associated: PLB1 (124503970); cytosolic phospholipase A2: PLA2G4F (124508080), PLA2G4D (124508081), PLA2G4E (124508082), PLA2G4B (124508682), PLA2G4A (124510174); calcium-independent phospholipase A2: PLA2G6 (124501042); HRAS-like suppressor 3: 124504751, 124506104.
1-Acyl-sn-glycero-3-phosphocholine => Phosphatidylcholine. Acyl-CoA + 1-Acyl-sn-glycero-3-phosphocholine <=> CoA + Phosphatidylcholine (R01318, EC 2.3.1.23). Catalysed by lysophosphatidylcholine acyltransferase / lyso-PAF acetyltransferase: LPCAT2 (124511321), LPCAT1 (124522707); lysophospholipid acyltransferase: LPCAT4 (124508745); lysophospholipid acyltransferase 5: LPCAT3 (124501754).
Phosphatidylcholine => 2-Acyl-sn-glycero-3-phosphocholine. Phosphatidylcholine + H2O <=> 2-Acyl-sn-glycero-3-phosphocholine + Fatty acid (R01316, EC 3.1.1.32). Catalysed by HRAS-like suppressor 3: 124504751, 124506104.
Phosphatidylcholine => 1-Acyl-sn-glycero-3-phosphocholine. Phosphatidylcholine + Sterol <=> 1-Acyl-sn-glycero-3-phosphocholine + Steryl ester (R02114, EC 2.3.1.43). Catalysed by lecithin-cholesterol acyltransferase: LCAT (124511416).
1-Acyl-sn-glycero-3-phosphocholine => sn-Glycero-3-phosphocholine. 1-Acyl-sn-glycero-3-phosphocholine + H2O <=> sn-Glycero-3-phosphocholine + Fatty acid (R02746, EC 3.1.1.5). Catalysed by lysophospholipase I: LYPLA1 (124507646); lysophospholipase III: PLA2G15 (124511423); phospholipase B1, membrane-associated: PLB1; lysophospholipid hydrolase: PNPLA7 (124522345), PNPLA6 (124522937).
sn-Glycero-3-phosphocholine => sn-Glycerol 3-phosphate + Choline. sn-Glycero-3-phosphocholine + H2O <=> Choline + sn-Glycerol 3-phosphate (R01030, EC 3.1.4.2). Catalysed by glycerophosphocholine phosphodiesterase GPCPD1: GPCPD1 (124503089).
sn-Glycerol 3-phosphate <=> Glycerone phosphate. sn-Glycerol 3-phosphate + NAD+ <=> Glycerone phosphate + NADH + H+ (R00842, EC 1.1.1.8). Catalysed by glycerol-3-phosphate dehydrogenase (NAD+): GPD1 (124502170), GPD1L (124526320).
Glycerone phosphate => Acylglycerone phosphate. Acyl-CoA + Glycerone phosphate <=> CoA + Acylglycerone phosphate (R01013, EC 2.3.1.42). Catalysed by glyceronephosphate O-acyltransferase: GNPAT (124518594).
1-Acyl-sn-glycerol 3-phosphate => Phosphatidate. Phosphatidate + CoA <=> 1-Acyl-sn-glycerol 3-phosphate + Acyl-CoA (R02241, EC 2.3.1.51). Catalysed by lysophosphatidate acyltransferase: AGPAT2 (124522370), AGPAT1 (124528019); lysocardiolipin and lysophospholipid acyltransferase: LCLAT1 (124503418); lysophospholipid acyltransferase 1/2: MBOAT2 (124503988), MBOAT1 (124528050); lysophosphatidic acid acyltransferase / lysophosphatidylinositol acyltransferase: AGPAT3 (124526239), AGPAT4 (124528222); lysophosphatidiate acyltransferase: AGPAT5 (124520145).
sn-Glycerol 3-phosphate <=> Glycerone phosphate. sn-Glycerol 3-phosphate + FAD <=> Glycerone phosphate + FADH2 (R00848, EC 1.1.5.3). Catalysed by glycerol-3-phosphate dehydrogenase: GPD2 (124514710).
sn-Glycerol 3-phosphate => 1-Acyl-sn-glycerol 3-phosphate. sn-Glycerol 3-phosphate + Acyl-CoA <=> 1-Acyl-sn-glycerol 3-phosphate + CoA (R00851, EC 2.3.1.15). Catalysed by glycerol-3-phosphate O-acyltransferase 1/2: GPAT2 (124504025), GPAM (124507141); glycerol-3-phosphate O-acyltransferase 3/4: GPAT3 (124519973), GPAT4 (124520190).
CDP-glycerol => sn-Glycerol 3-phosphate. CDP-glycerol + H2O <=> CMP + sn-Glycerol 3-phosphate (R00855, EC 3.6.1.16). Catalysed by manganese-dependent ADP-ribose/CDP-alcohol diphosphatase: ADPRM (124519588).
Phosphatidylcholine => Phosphatidylserine. Phosphatidylcholine + L-Serine <=> Phosphatidylserine + Choline (R07377). Catalysed by phosphatidylserine synthase 1: PTDSS1 (124518992).
Phosphatidylserine => 2-Acyl-sn-glycero-3-phosphoserine. Phosphatidylserine + H2O <=> 2-Acyl-sn-glycero-3-phosphoserine + Fatty acid (R04034, EC 3.1.1.111, 3.1.1.32). Catalysed by phosphatidylserine sn-1 acylhydrolase: PLA1A (124526446); HRAS-like suppressor 3: 124504751, 124506104.
2-Acyl-sn-glycero-3-phosphocholine => sn-Glycero-3-phosphocholine. 2-Acyl-sn-glycero-3-phosphocholine + H2O <=> sn-Glycero-3-phosphocholine + Fatty acid (R02747, EC 3.1.1.5). Catalysed by lysophospholipase II: LYPLA2 (124515083); phospholipase B1, membrane-associated: PLB1; lysophospholipid hydrolase: PNPLA7, PNPLA6.
Phosphatidylethanolamine => Phosphatidate. Phosphatidylethanolamine + H2O <=> Ethanolamine + Phosphatidate (R02051, EC 3.1.4.4). Catalysed by phospholipase D1/2: PLD2, PLD1; phospholipase D3/4: PLD3, PLD4.
Phosphatidylethanolamine => Ethanolamine phosphate + 1,2-Diacyl-sn-glycerol. Phosphatidylethanolamine + H2O <=> 1,2-Diacyl-sn-glycerol + Ethanolamine phosphate (R02052, EC 3.1.4.62). Catalysed by sphingomyelin synthase / ceramide phosphoethanolamine synthase / phosphatidylethanolamine phospholipase C: SGMS1 (124518706), SGMS2 (124520963); ceramide phosphoethanolamine synthase / phosphatidylethanolamine phospholipase C: SAMD8 (124506926).
Ethanolamine phosphate => Acetaldehyde. Ethanolamine phosphate + H2O <=> Acetaldehyde + Ammonia + Orthophosphate (R00748, EC 4.2.3.2). Catalysed by ethanolamine-phosphate phospho-lyase: ETNPPL (124521015).
Ethanolamine phosphate => Ethanolamine. Ethanolamine phosphate + H2O <=> Ethanolamine + Orthophosphate (R06870, EC 3.1.3.75). Catalysed by phosphoethanolamine/phosphocholine phosphatase: PHOSPHO1.
Phosphatidylethanolamine => 1-Acyl-sn-glycero-3-phosphoethanolamine. Phosphatidylethanolamine + H2O <=> 1-Acyl-sn-glycero-3-phosphoethanolamine + Fatty acid (R02053, EC 3.1.1.4). Catalysed by secretory phospholipase A2: PLA2G12B, PLA2G2C, 124514600, PLA2G2F, 124514894, 124515784, 124517707, PLA2G3, PLA2G1B; phospholipase B1, membrane-associated: PLB1; cytosolic phospholipase A2: PLA2G4F, PLA2G4D, PLA2G4E, PLA2G4B, PLA2G4A; calcium-independent phospholipase A2: PLA2G6; HRAS-like suppressor 3: 124504751, 124506104.
1-Acyl-sn-glycero-3-phosphoethanolamine => sn-Glycero-3-phosphoethanolamine. 1-Acyl-sn-glycero-3-phosphoethanolamine + H2O <=> Fatty acid + sn-Glycero-3-phosphoethanolamine (R03416, EC 3.1.1.5). Catalysed by lysophospholipase I: LYPLA1; phospholipase B1, membrane-associated: PLB1; lysophospholipid hydrolase: PNPLA7, PNPLA6.
sn-Glycero-3-phosphoethanolamine => Ethanolamine + sn-Glycerol 3-phosphate. sn-Glycero-3-phosphoethanolamine + H2O <=> Ethanolamine + sn-Glycerol 3-phosphate (R01470, EC 3.1.4.2). Catalysed by glycerophosphocholine phosphodiesterase GPCPD1: GPCPD1.
1-Acyl-sn-glycero-3-phosphoethanolamine => Phosphatidylethanolamine. Phosphatidylethanolamine + CoA <=> 1-Acyl-sn-glycero-3-phosphoethanolamine + Acyl-CoA (R04480, EC 2.3.1.23). Catalysed by lysophospholipid acyltransferase: LPCAT4; lysophospholipid acyltransferase 5: LPCAT3; lysophospholipid acyltransferase 1/2: MBOAT2, MBOAT1.
Phosphatidylethanolamine => 2-Acyl-sn-glycero-3-phosphoethanolamine. Phosphatidylethanolamine + H2O <=> 2-Acyl-sn-glycero-3-phosphoethanolamine + Fatty acid (R02054, EC 3.1.1.32). Catalysed by HRAS-like suppressor 3: 124504751, 124506104.
2-Acyl-sn-glycero-3-phosphoethanolamine => sn-Glycero-3-phosphoethanolamine. 2-Acyl-sn-glycero-3-phosphoethanolamine + H2O <=> Fatty acid + sn-Glycero-3-phosphoethanolamine (R03417, EC 3.1.1.5). Catalysed by lysophospholipase II: LYPLA2; phospholipase B1, membrane-associated: PLB1; lysophospholipid hydrolase: PNPLA7, PNPLA6.
Phosphatidylethanolamine => Phosphatidylserine. Phosphatidylethanolamine + L-Serine <=> Phosphatidylserine + Ethanolamine (R07376, EC 2.7.8.29). Catalysed by phosphatidylserine synthase 2: PTDSS2 (124527511).
CDP-diacylglycerol => Phosphatidylglycerophosphate. CDP-diacylglycerol + sn-Glycerol 3-phosphate <=> CMP + Phosphatidylglycerophosphate (R01801, EC 2.7.8.5). Catalysed by CDP-diacylglycerol---glycerol-3-phosphate 3-phosphatidyltransferase: PGS1 (124522493).
CDP-diacylglycerol + Phosphatidylglycerol => Cardiolipin. Phosphatidylglycerol + CDP-diacylglycerol <=> Cardiolipin + CMP (R02030, EC 2.7.8.41). Catalysed by cardiolipin synthase (CMP-forming): CRLS1 (124503729).
Monolysocardiolipin => Cardiolipin. Acyl-CoA + Monolysocardiolipin <=> CoA + Cardiolipin (R09037, EC 2.3.1.-). Catalysed by monolysocardiolipin acyltransferase: TAFAZZIN (124525824); lysocardiolipin and lysophospholipid acyltransferase: LCLAT1.
CDP-diacylglycerol => 1-Phosphatidyl-D-myo-inositol. CDP-diacylglycerol + myo-Inositol <=> CMP + 1-Phosphatidyl-D-myo-inositol (R01802, EC 2.7.8.11). Catalysed by CDP-diacylglycerol--inositol 3-phosphatidyltransferase: CDIPT (124517865).
1-Acylglycerophosphoinositol => 1-Phosphatidyl-D-myo-inositol. Acyl-CoA + 1-Acylglycerophosphoinositol <=> CoA + 1-Phosphatidyl-D-myo-inositol (R09034, EC 2.3.1.-). Catalysed by lysocardiolipin and lysophospholipid acyltransferase: LCLAT1; lysophospholipid acyltransferase 7: MBOAT7 (124527771); lysophosphatidic acid acyltransferase / lysophosphatidylinositol acyltransferase: AGPAT3, AGPAT4.
1-Acyl-sn-glycero-3-phosphoserine => Phosphatidylserine. Acyl-CoA + 1-Acyl-sn-glycero-3-phosphoserine <=> CoA + Phosphatidylserine (R09035, EC 2.3.1.-). Catalysed by lysophospholipid acyltransferase: LPCAT4; lysophospholipid acyltransferase 5: LPCAT3; lysophospholipid acyltransferase 1/2: MBOAT2, MBOAT1.
1-Acyl-sn-glycero-3-phosphoglycerol => Phosphatidylglycerol. Acyl-CoA + 1-Acyl-sn-glycero-3-phosphoglycerol <=> CoA + Phosphatidylglycerol (R09036, EC 2.3.1.-). Catalysed by lysophosphatidylcholine acyltransferase / lyso-PAF acetyltransferase: LPCAT2, LPCAT1; lysophospholipid acyltransferase: LPCAT4; lysocardiolipin and lysophospholipid acyltransferase: LCLAT1; lysophosphatidylglycerol acyltransferase 1: LPGAT1 (124510101).

## Compounds on the reference map, across all species
Acyl-CoA; L-Serine; Acetaldehyde; sn-Glycerol 3-phosphate; Glycerone phosphate; Choline; Phosphatidylcholine; Ethanolamine; CDP-diacylglycerol; CDP-choline; Phosphatidylglycerol; Ethanolamine phosphate; Phosphatidylethanolamine; Phosphatidate; CDP-glycerol; CDP-ethanolamine; Choline phosphate; sn-Glycerol 1-phosphate; 1,2-Diacyl-sn-glycerol; sn-Glycero-3-phosphocholine; 1-Acyl-sn-glycerol 3-phosphate; 1-Phosphatidyl-D-myo-inositol; N-Methylethanolamine phosphate; sn-Glycero-3-phosphoethanolamine; Phosphatidyl-N-methylethanolamine; Acetylcholine; Phosphatidylserine; Acylglycerone phosphate; 1-Acylglycerophosphoinositol; L-Serine-phosphoethanolamine; Phosphatidylglycerophosphate; 2-Acyl-sn-glycerol 3-phosphate; 1-Acyl-sn-glycero-3-phosphocholine; 2-Acyl-sn-glycero-3-phosphocholine; Phosphatidyl-N-dimethylethanolamine; 1-Acyl-sn-glycero-3-phosphoethanolamine; 3-(O-Geranylgeranyl)-sn-glycerol 1-phosphate; 2,3-Bis-(O-geranylgeranyl)-sn-glycerol 1-phosphate; 2-Acyl-sn-glycero-3-phosphoethanolamine; 2-Acyl-sn-glycero-3-phosphoserine; Aminoacyl-phosphatidylglycerol; Cardiolipin; Triethanolamine; Diethanolamine; Phosphodimethylethanolamine; CDP-2,3-bis-(O-geranylgeranyl)-sn-glycerol; 1-Acyl-sn-glycero-3-phosphoserine; 1-Acyl-sn-glycero-3-phosphoglycerol; Monolysocardiolipin; Diacylglycerylhomoserine; Diacylglyceryl-N,N,N-trimethylhomoserine; 2,3-Bis-(O-geranylgeranyl)-sn-glycero-1-phospho-L-serine; 2,3-Bis-(O-phytanyl)-sn-glycerol 1-phosphate; Heptaprenylglyceryl phosphate; Heptaprenylglycerol; Diacetylheptaprenylglycerol

## Modules complete in this genome
Phosphatidylcholine (PC) biosynthesis, choline => PC (M00090)
Phosphatidylcholine (PC) biosynthesis, PE => PC (M00091)
Phosphatidylethanolamine (PE) biosynthesis, ethanolamine => PE (M00092)

## Related pathways
Glycolysis / Gluconeogenesis; Glycine, serine and threonine metabolism; Glycerolipid metabolism; Inositol phosphate metabolism; Glycosylphosphatidylinositol (GPI)-anchor biosynthesis; Ether lipid metabolism; Pyruvate metabolism
